# development > unspecified;minor CHO metabolism

Organism: Chlamydomonas reinhardtii
Source: MapMan bin assignment (MapMan 3, JGI v5.5)

development > unspecified;minor CHO metabolism > others;protein (2):
- CHLRE_05g236250v5 (uncharacterized protein)
- CHLRE_08g364000v5 (uncharacterized protein)

development > unspecified;minor CHO metabolism > others (9):
- CHLRE_01g039500v5 (uncharacterized protein)
- CHLRE_07g313850v5 (uncharacterized protein)
- CHLRE_07g334100v5 (uncharacterized protein)
- CHLRE_07g347950v5 (uncharacterized protein)
- CHLRE_10g439600v5 (uncharacterized protein)
- CHLRE_12g524950v5 (uncharacterized protein)
- CHLRE_17g710100v5 (uncharacterized protein)
- CHLRE_17g713900v5 (uncharacterized protein)
- CHLRE_17g728650v5 (uncharacterized protein)

development > unspecified;minor CHO metabolism > others;PS (1):
- CHLRE_07g334300v5 (uncharacterized protein)

development > unspecified;minor CHO metabolism > others;RNA (2):
CHLRE_16g678808v5 CHLRE_17g723450v5

Parent bin: development
Child terms with annotated genes: development > unspecified;minor CHO metabolism > others;protein (2); development > unspecified;minor CHO metabolism > others (9); development > unspecified;minor CHO metabolism > others;PS (1); development > unspecified;minor CHO metabolism > others;RNA (2)
